Organism: Pseudomonas nabeulensis. Proteins placed by automatic annotation (unreviewed entries).

Sub-pathway: acetyl-CoA from acetate
Step 2 of 2: phosphate acetyltransferase (EC 2.3.1.8). Genes: DYL61_05835 (A0A4Z0B795)
  acetyl-CoA + phosphate = acetyl phosphate + CoA [RHEA:19521]

Pathway: acetyl-CoA biosynthesis (metabolic intermediate biosynthesis) in Pseudomonas nabeulensis.
